Coenzyme F420 biosynthesis in Sphaerisporangium siamense

Class: Cofactor biosynthesis. Proteins placed by automatic annotation (unreviewed entries).

Member: phosphoenolpyruvate guanylyltransferase (EC 2.7.7.105). Genes: fbiD (BJ982_002856, A0A7W7D6Q8)
  phosphoenolpyruvate + GTP + H(+) = enolpyruvoyl-2-diphospho-5'-guanosine + diphosphate [RHEA:30519]
